A KEGG organism pathway
Organism: Mycobacterium lepromatosis (Prokaryotes > Bacteria > Actinomycetota > Mycobacterium)
Genes are placed on KEGG's reference pathway by orthology. The organism may not use every step.

Reaction sequence 1:
1. L-Aspartate => 4-Phospho-L-aspartate. ATP + L-Aspartate <=> ADP + 4-Phospho-L-aspartate (R00480, EC 2.7.2.4). Catalysed by aspartate kinase: ask (MLPF_2654).
2. 4-Phospho-L-aspartate => L-Aspartate 4-semialdehyde. L-Aspartate 4-semialdehyde + Orthophosphate + NADP+ <=> 4-Phospho-L-aspartate + NADPH + H+ (R02291, EC 1.2.1.11). Catalysed by aspartate-semialdehyde dehydrogenase: asd (MLPF_2653).
3. L-Aspartate 4-semialdehyde <=> L-Homoserine. L-Homoserine + NAD+ <=> L-Aspartate 4-semialdehyde + NADH + H+ (R01773, EC 1.1.1.3). Catalysed by homoserine dehydrogenase: thrA (MLPF_1548). Alternatively: L-Homoserine + NADP+ <=> L-Aspartate 4-semialdehyde + NADPH + H+ (R01775, EC 1.1.1.3). Catalysed by homoserine dehydrogenase: thrA.
4. L-Homoserine => O-Phospho-L-homoserine. ATP + L-Homoserine <=> ADP + O-Phospho-L-homoserine (R01771, EC 2.7.1.39). Catalysed by homoserine kinase: thrB (MLPF_1550).
5. O-Phospho-L-homoserine => L-Threonine. O-Phospho-L-homoserine + H2O <=> L-Threonine + Orthophosphate (R01466, EC 4.2.3.1). Catalysed by threonine synthase: thrC (MLPF_1549).

Reaction sequence 2:
1. 3-Phospho-D-glycerate <=> 3-Phosphonooxypyruvate. 3-Phospho-D-glycerate + NAD+ <=> 3-Phosphonooxypyruvate + NADH + H+ (R01513, EC 1.1.1.95). Catalysed by D-3-phosphoglycerate dehydrogenase / 2-oxoglutarate reductase: serA (MLPF_0979).
2. 3-Phosphonooxypyruvate <=> O-Phospho-L-serine. O-Phospho-L-serine + 2-Oxoglutarate <=> 3-Phosphonooxypyruvate + L-Glutamate (R04173, EC 2.6.1.52). Catalysed by phosphoserine aminotransferase: serC (MLPF_3062).
3. O-Phospho-L-serine => L-Serine. O-Phospho-L-serine + H2O <=> L-Serine + Orthophosphate (R00582, EC 3.1.3.3). Catalysed by phosphoserine phosphatase: serB (MLPF_1024).

Reaction sequence 3:
1. Glycine + Lipoylprotein <=> [Protein]-S8-aminomethyldihydrolipoyllysine + CO2 (R03425, EC 1.4.4.2). Catalysed by glycine cleavage system P protein (glycine dehydrogenase): gcvB (MLPF_3146).
2. [Protein]-S8-aminomethyldihydrolipoyllysine + Tetrahydrofolate <=> Dihydrolipoylprotein + 5,10-Methylenetetrahydrofolate + Ammonia (R04125, EC 2.1.2.10). Catalysed by glycine cleavage system T protein (aminomethyltransferase): gcvT (MLPF_1326).
3. Dihydrolipoylprotein => Lipoylprotein. Dihydrolipoylprotein + NAD+ <=> Lipoylprotein + NADH + H+ (R03815, EC 1.8.1.4). Catalysed by dihydrolipoyl dehydrogenase: lpd (MLPF_0365).
4. From the substrate of step 2: Glycine + Tetrahydrofolate => Ammonia + 5,10-Methylenetetrahydrofolate. Glycine + Tetrahydrofolate + NAD+ <=> 5,10-Methylenetetrahydrofolate + Ammonia + CO2 + NADH + H+ (R01221, EC 1.4.1.27). Catalysed by glycine cleavage system P protein (glycine dehydrogenase): gcvB; dihydrolipoyl dehydrogenase: lpd; glycine cleavage system T protein (aminomethyltransferase): gcvT; glycine cleavage system H protein: gcvH (MLPF_3140).

Further reactions:
  Glycine <=> L-Serine. 5,10-Methylenetetrahydrofolate + Glycine + H2O <=> Tetrahydrofolate + L-Serine (R00945, EC 2.1.2.1). Catalysed by glycine hydroxymethyltransferase: glyA (MLPF_3289).
  L-Serine => Pyruvate. L-Serine <=> Pyruvate + Ammonia (R00220, EC 4.3.1.17, 4.3.1.19). Catalysed by L-serine dehydratase: sdaA (MLPF_1062); threonine dehydratase: ilvA (MLPF_1649).
  L-Serine + L-Homocysteine => L-Cystathionine. L-Serine + L-Homocysteine <=> L-Cystathionine + H2O (R01290, EC 4.2.1.22). Catalysed by cystathionine beta-synthase: cbs (MLPF_0471).
  Glycine => Glyoxylate. Glycine + H2O + Oxygen <=> Glyoxylate + Ammonia + Hydrogen peroxide (R00366, EC 1.4.3.3). Catalysed by D-amino-acid oxidase: aao (MLPF_3210).
  L-Threonine => 2-Oxobutanoate. L-Threonine <=> 2-Oxobutanoate + Ammonia (R00996, EC 4.3.1.19). Catalysed by threonine dehydratase: ilvA.
  L-Serine => L-Cysteine. L-Serine + Hydrogen sulfide <=> L-Cysteine + H2O (R00891, EC 4.2.1.22). Catalysed by cystathionine beta-synthase: cbs.
  L-Serine => Phosphatidylserine. CDP-diacylglycerol + L-Serine <=> CMP + Phosphatidylserine (R01800, EC 2.7.8.8). Catalysed by CDP-diacylglycerol---serine O-phosphatidyltransferase: pssA (MLPF_0487).
  L-Serine => L-Tryptophan. L-Serine + Indoleglycerol phosphate <=> L-Tryptophan + D-Glyceraldehyde 3-phosphate + H2O (R02722, EC 4.2.1.20). Catalysed by tryptophan synthase alpha chain: trpA (MLPF_1807); tryptophan synthase beta chain: trpB (MLPF_1806).
  2-Phospho-D-glycerate <=> 3-Phospho-D-glycerate (R01518, EC 5.4.2.11). Catalysed by 2,3-bisphosphoglycerate-dependent phosphoglycerate mutase: gpm (MLPF_0420).

Name of this pathway: Glycine, serine and threonine metabolism - Mycobacterium lepromatosis
KEGG pathway mlm00260
Class: Metabolism > Amino acid metabolism

Serine is derived from 3-phospho-D-glycerate, an intermediate of glycolysis, and glycine is derived from serine. Threonine is an essential amino acid, which animals cannot synthesize. In bacteria and plants, threonine is derived from aspartate.

Modules complete in this genome:
  Serine biosynthesis, glycerate-3P => serine (M00020)
  Threonine biosynthesis, aspartate => homoserine => threonine (M00018)
  Glycine cleavage system (M00621)
